MapMan bin: Secondary metabolism > phenolics > flavonoid biosynthesis
Species: Panicum hallii
Database: MapMan bin assignment (PLAZA 5.0)
Identifier: 9.2.2
Parent bin: Secondary metabolism > phenolics
Child terms with annotated genes: Secondary metabolism > phenolics > flavonoid biosynthesis > polyketide/acetate pathway (6); Secondary metabolism > phenolics > flavonoid biosynthesis > anthocyanidins (3); Secondary metabolism > phenolics > flavonoid biosynthesis > chalcones (2); Secondary metabolism > phenolics > flavonoid biosynthesis > flavanones (4); Secondary metabolism > phenolics > flavonoid biosynthesis > flavones (3); Secondary metabolism > phenolics > flavonoid biosynthesis > dihydroflavonols (3); Secondary metabolism > phenolics > flavonoid biosynthesis > flavonols (1); Secondary metabolism > phenolics > flavonoid biosynthesis > flavonol glycosides (5); Secondary metabolism > phenolics > flavonoid biosynthesis > aurones (9); Secondary metabolism > phenolics > flavonoid biosynthesis > isoflavonoids (1)

Secondary metabolism > phenolics > flavonoid biosynthesis > polyketide/acetate pathway (6):
Pahal.1G448200, Pahal.5G061100, Pahal.5G157000, Pahal.7G048600, Pahal.9G230200, Pahal.9G258600

Secondary metabolism > phenolics > flavonoid biosynthesis > anthocyanidins (3):
Pahal.5G233300 Pahal.1G000500 Pahal.1G410800

Secondary metabolism > phenolics > flavonoid biosynthesis > chalcones (2):
Pahal.5G190000 Pahal.8G195600

Secondary metabolism > phenolics > flavonoid biosynthesis > flavanones (4):
- Pahal.3G008000
- Pahal.3G142600
- Pahal.8G008800
- Pahal.9G032500

Secondary metabolism > phenolics > flavonoid biosynthesis > flavones (3):
- Pahal.7G264800
- Pahal.9G402600
- Pahal.9G626900

Secondary metabolism > phenolics > flavonoid biosynthesis > dihydroflavonols (3):
Pahal.8G149200 Pahal.9G240000 Pahal.7G326100

Secondary metabolism > phenolics > flavonoid biosynthesis > flavonols (1):
Pahal.1G410800

Secondary metabolism > phenolics > flavonoid biosynthesis > flavonol glycosides (5):
Pahal.7G317100, Pahal.7G317200, Pahal.6G244700, Pahal.4G296700, Pahal.7G130200

Secondary metabolism > phenolics > flavonoid biosynthesis > aurones (9):
- Pahal.7G294200
- Pahal.6G059900
- Pahal.6G060200
- Pahal.5G128250
- Pahal.6G060400
- Pahal.5G143000
- Pahal.7G297400
- Pahal.6G060300
- Pahal.6G059800

Secondary metabolism > phenolics > flavonoid biosynthesis > isoflavonoids (1):
Pahal.4G082700
